Organism: Cupriavidus nantongensis. Proteins placed by automatic annotation (unreviewed entries).

Sub-pathway: glutaryl-CoA from L-lysine
Step 6 of 6: dihydrolipoyllysine-residue succinyltransferase (EC 2.3.1.61). Genes: A2G96_15060 (A0A142JLJ4)
  N(6)-[(R)-dihydrolipoyl]-L-lysyl-[protein] + succinyl-CoA = N(6)-[(R)-S(8)-succinyldihydrolipoyl]-L-lysyl-[protein] + CoA [RHEA:15213]

Pathway: L-lysine degradation via saccharopine pathway (amino-acid degradation) in Cupriavidus nantongensis.
